# RNA biosynthesis > RNA polymerase II-dependent transcription > transcription initiation > TFIIh basal transcription factor complex

Organism: Setaria italica
Source: MapMan bin assignment (PLAZA 5.0)

RNA biosynthesis > RNA polymerase II-dependent transcription > transcription initiation > TFIIh basal transcription factor complex > core module (10):
Seita.6G024000 Seita.5G279200 Seita.7G161800 Seita.3G268300 Seita.6G059800 Seita.1G102400 Seita.7G086200 Seita.3G067700 Seita.3G059200 Seita.6G060100

RNA biosynthesis > RNA polymerase II-dependent transcription > transcription initiation > TFIIh basal transcription factor complex > CAK kinase module (4):
Seita.4G057800, Seita.3G254400, Seita.3G254700, Seita.9G100500

Identifier: 15.3.3.5
Parent bin: RNA biosynthesis > RNA polymerase II-dependent transcription > transcription initiation
Child terms with annotated genes: RNA biosynthesis > RNA polymerase II-dependent transcription > transcription initiation > TFIIh basal transcription factor complex > core module (10); RNA biosynthesis > RNA polymerase II-dependent transcription > transcription initiation > TFIIh basal transcription factor complex > CAK kinase module (4)
